Proline degradation in Brevundimonas subvibrioides ATCC 15264

Genome GCF_000144605.1 (Alphaproteobacteria); 2 of 2 orthologous groups present.

- AdhE, Succinate-semialdehyde dehydrogenase (COG1012; EC 1.2.1.16): BRESU_RS00155 (WP_013267450.1, 500 aa), BRESU_RS00840 (WP_013267586.1, 484 aa), BRESU_RS01670 (WP_013267752.1, 464 aa), BRESU_RS04470 (WP_013268313.1, 498 aa), BRESU_RS06645 (WP_013268758.1, 487 aa), BRESU_RS09970 (WP_013269419.1, 505 aa), BRESU_RS10005 (WP_013269430.1, 500 aa), BRESU_RS10165 (WP_013269460.1, 489 aa), BRESU_RS10580 (WP_013269543.1, 501 aa), BRESU_RS12060 (WP_013269836.1, 478 aa), BRESU_RS14720 (WP_013270352.1, 480 aa)
  (1) succinate semialdehyde + NADP(+) + H2O = succinate + NADPH + 2 H(+). (2) succinate semialdehyde + NAD(+) + H2O = succinate + NADH + 2 H(+)
- PutA, Proline dehydrogenase (COG0506; EC 1.5.5.2): BRESU_RS16190 (WP_156796198.1, 1052 aa)
  L-proline + a quinone = (S)-1-pyrroline-5-carboxylate + a quinol + H(+)
